Organism: Halanaerobium hydrogeniformans sapolanicus, genome GCF_000166415.1 (Clostridia); 3 of 4 orthologous groups of one pathway present.

- ProB, Glutamate 5-kinase (COG0263; EC 2.7.2.11): HALSA_RS09470 (WP_013406349.1, 378 aa)
- ProA, Gamma-glutamyl phosphate reductase (COG0014; EC 1.2.1.41): HALSA_RS09465 (WP_013406348.1, 418 aa)
- ProC, Pyrroline-5-carboxylate reductase (COG0345; EC 1.5.1.2): HALSA_RS09460 (WP_013406347.1, 267 aa)
Not found in this genome: OCDMu (COG2423)

Pathway or system: Proline biosynthesis.
